# Glycosphingolipid biosynthesis - globo and isoglobo series - Hylobates moloch (silvery gibbon)
KEGG pathway hmh00603
Organism: Hylobates moloch (silvery gibbon) (Eukaryotes > Animals > Mammals > Primates)
Derived from the reference map by orthology, which does not show that the pathway is active here.
Class: Metabolism > Glycan biosynthesis and metabolism

[Glycosphingolipid biosynthesis, globo-series, LacCer => Gb4Cer (module M00068, complete in this genome)]
Step 1: Lactosylceramide => Globotriaosylceramide. UDP-D-galactose + Lactosylceramide <=> UDP + Globotriaosylceramide (R05960, EC 2.4.1.228). Catalysed by lactosylceramide 4-alpha-galactosyltransferase: A4GALT (116459484).
Step 2: Globotriaosylceramide => Globoside. UDP-N-acetyl-D-galactosamine + Globotriaosylceramide <=> UDP + Globoside (R05962, EC 2.4.1.79). Catalysed by galactosylgalactosylglucosylceramide beta-D-acetylgalactosaminyltransferase: B3GALNT1 (116481195).

[Further reactions]
- Lactosylceramide => iGb3-Cer. UDP-D-galactose + Lactosylceramide <=> UDP + iGb3-Cer (R11320, EC 2.4.1.87). Catalysed by alpha-1,3-galactosyltransferase 2: A3GALT2 (116472909).
- iGb3-Cer => iGb4-Cer. UDP-N-acetyl-D-galactosamine + iGb3-Cer <=> UDP + iGb4-Cer (R11321, EC 2.4.1.79). Catalysed by galactosylgalactosylglucosylceramide beta-D-acetylgalactosaminyltransferase: B3GALNT1.
- iGb4-Cer => (Gal)2 (GalNAc)2 (Glc)1 (Cer)1. UDP-N-acetyl-D-galactosamine + iGb4-Cer <=> UDP + G02977 (R11322, EC 2.4.1.88). Catalysed by globoside alpha-N-acetylgalactosaminyltransferase: GBGT1 (116475812).
- Globotriaosylceramide => Lactosylceramide. H2O + Globotriaosylceramide <=> D-Galactose + Lactosylceramide (R05961, EC 3.2.1.22). Catalysed by alpha-galactosidase: GLA (116811139).
- Globoside => Globotriaosylceramide. H2O + Globoside <=> N-Acetyl-D-galactosamine + Globotriaosylceramide (R05963, EC 3.2.1.52). Catalysed by hexosaminidase: HEXB (116462538), HEXA (116481812).
- Globoside => Galactosylgloboside. UDP-D-galactose + Globoside <=> UDP + Galactosylgloboside (R05964, EC 2.4.1.-). Catalysed by beta-1,3-galactosyltransferase 5: B3GALT5 (116481652).
- (Gal)4 (GalNAc)1 (Glc)1 (GlcNAc)1 (Cer)1 => (Gal)4 (GalNAc)1 (Glc)1 (GlcNAc)1 (LFuc)1 (Cer)1. GDP-L-fucose + G00103 <=> GDP + G00104 (R05904, EC 2.4.1.152). Catalysed by 4-galactosyl-N-acetylglucosaminide 3-alpha-L-fucosyltransferase: FUT9 (116469856).
- Galactosylgloboside => Monosialylgalactosylgloboside. CMP-N-acetylneuraminate + Galactosylgloboside <=> CMP + Monosialylgalactosylgloboside (R05967, EC 2.4.3.2). Catalysed by beta-galactoside alpha-2,3-sialyltransferase (sialyltransferase 4A): ST3GAL1 (116813607); beta-galactoside alpha-2,3-sialyltransferase (sialyltransferase 4B): ST3GAL2 (116471485).
- Monosialylgalactosylgloboside => V3(NeuAc)2-Gb5Cer. Monosialylgalactosylgloboside + CMP-N-acetylneuraminate <=> V3(NeuAc)2-Gb5Cer + CMP (R13175, EC 2.4.3.8). Catalysed by alpha-N-acetylneuraminate alpha-2,8-sialyltransferase (sialyltransferase 8A): ST8SIA1 (116472771).
- Galactosylgloboside => Globo-H. GDP-L-fucose + Galactosylgloboside <=> GDP + Globo-H (R05968, EC 2.4.1.69). Catalysed by galactoside 2-L-fucosyltransferase 1/2: FUT1 (116478236), FUT2 (116478240), 116478242.
- Globo-H => Globo-A. Globo-H + UDP-N-acetyl-D-galactosamine <=> Globo-A + UDP (R13171, EC 2.4.1.40). Catalysed by histo-blood group ABO system transferase: ABO (116475813).
- Globo-H => Globo-B. Globo-H + UDP-D-galactose <=> Globo-B + UDP (R13172, EC 2.4.1.37). Catalysed by histo-blood group ABO system transferase: ABO.
- Globoside => Forssman antigen. UDP-N-acetyl-D-galactosamine + Globoside <=> UDP + Forssman antigen (R05965, EC 2.4.1.88). Catalysed by globoside alpha-N-acetylgalactosaminyltransferase: GBGT1.
- Forssman antigen => Globoside. H2O + Forssman antigen <=> N-Acetyl-D-galactosamine + Globoside (R05966, EC 3.2.1.49). Catalysed by alpha-N-acetylgalactosaminidase: NAGA (116458803).
- Globoside => IV4-alpha-Gal-Gb4Cer. UDP-D-galactose + Globoside <=> UDP + IV4-alpha-Gal-Gb4Cer (R11376, EC 2.4.1.228). Catalysed by lactosylceramide 4-alpha-galactosyltransferase: A4GALT.
- IV4-alpha-Gal-Gb4Cer => NORint. UDP-N-acetyl-D-galactosamine + IV4-alpha-Gal-Gb4Cer <=> UDP + NORint (R11379, EC 2.4.1.79). Catalysed by galactosylgalactosylglucosylceramide beta-D-acetylgalactosaminyltransferase: B3GALNT1.
- NORint => NOR2 antigen. UDP-D-galactose + NORint <=> UDP + NOR2 antigen (R11377, EC 2.4.1.228). Catalysed by lactosylceramide 4-alpha-galactosyltransferase: A4GALT.

[Modules complete in this genome]
- Glycosphingolipid biosynthesis, globo-series, LacCer => Gb4Cer (M00068)
